Organism: Paludisphaera borealis PX4, genome GCF_001956985.1 (Planctomycetota); 9 of 12 orthologous groups of one pathway present.

- AtpA, FoF1-type ATP synthase, alpha subunit (COG0056; EC 7.1.2.2): BSF38_RS07655 (WP_076344462.1, 569 aa)
  ATP + H2O + 4 H(+)(in) = ADP + phosphate + 5 H(+)(out)
- AtpD, FoF1-type ATP synthase, beta subunit (COG0055; EC 7.1.2.2): BSF38_RS07665 (WP_076344466.1, 479 aa)
  ATP + H2O + 4 H(+)(in) = ADP + phosphate + 5 H(+)(out)
- AtpG, FoF1-type ATP synthase, gamma subunit (COG0224; EC 7.1.2.2): BSF38_RS07660 (WP_076344464.1, 306 aa)
  ATP + H2O + 4 H(+)(in) = ADP + phosphate + 5 H(+)(out)
- AtpH, FoF1-type ATP synthase, delta subunit (COG0712; EC 7.1.2.2): BSF38_RS07650 (WP_076344460.1, 205 aa)
  ATP + H2O + 4 H(+)(in) = ADP + phosphate + 5 H(+)(out)
- AtpC, FoF1-type ATP synthase, epsilon subunit (COG0355; EC 7.1.2.2): BSF38_RS07670 (WP_076344468.1, 146 aa)
  ATP + H2O + 4 H(+)(in) = ADP + phosphate + 5 H(+)(out)
- AtpB, FoF1-type ATP synthase, membrane subunit a (COG0356; EC 7.1.2.2): BSF38_RS07635 (WP_076344456.1, 273 aa)
  ATP + H2O + 4 H(+)(in) = ADP + phosphate + 5 H(+)(out)
- AtpF, FoF1-type ATP synthase, membrane subunit b or b' (COG0711; EC 7.1.2.2): BSF38_RS07645 (WP_145952012.1, 236 aa)
  ATP + H2O + 4 H(+)(in) = ADP + phosphate + 5 H(+)(out)
- AtpE, FoF1-type ATP synthase, membrane subunit c/Archaeal/vacuolar-type H+-ATPase, subunit K (COG0636; EC 7.1.2.2): BSF38_RS07640 (WP_076344458.1, 99 aa)
  ATP + H2O + 4 H(+)(in) = ADP + phosphate + 5 H(+)(out)
- AtpZ, FoF1-type ATP synthase AtpZ/Atp1/AtpQ subunit, putative Ca2+/Mg2+ transporter (COG5336; EC 7.1.2.2): BSF38_RS07630 (WP_168189332.1, 128 aa)
  ATP + H2O + 4 H(+)(in) = ADP + phosphate + 5 H(+)(out)
Not found in this genome: AtpI (COG3312), Atp1 (COG5756), AtpR (COG5757)

Pathway or system: FoF1-type ATP synthase.
